L-arginine biosynthesis in Bremerella alba

Class: Amino-acid biosynthesis. Proteins placed by automatic annotation (unreviewed entries).

Sub-pathway: N(2)-acetyl-L-ornithine from L-glutamate
Step 1 of 4: amino-acid N-acetyltransferase (EC 2.3.1.1); glutamate N-acetyltransferase (EC 2.3.1.35). Genes: argJ (HOV93_51090, A0A7V8VAE1)
  L-glutamate + acetyl-CoA = N-acetyl-L-glutamate + CoA + H(+) [RHEA:24292]
  N(2)-acetyl-L-ornithine + L-glutamate = N-acetyl-L-glutamate + L-ornithine [RHEA:15349]
Step 2 of 4: acetylglutamate kinase (EC 2.7.2.8). Genes: argB (HOV93_18530, A0A7V8V4A3)
  N-acetyl-L-glutamate + ATP = N-acetyl-L-glutamyl 5-phosphate + ADP [RHEA:14629]
Step 3 of 4: N-acetyl-gamma-glutamyl-phosphate reductase (EC 1.2.1.38). Genes: argC (HOV93_51080, A0A7V9A9W5)
  N-acetyl-L-glutamate 5-semialdehyde + phosphate + NADP(+) = N-acetyl-L-glutamyl 5-phosphate + NADPH + H(+) [RHEA:21588]
Step 4 of 4: acetylornithine transaminase (EC 2.6.1.11). Genes: argD_1 (HOV93_18520, A0A7V8V4P4)
  N(2)-acetyl-L-ornithine + 2-oxoglutarate = N-acetyl-L-glutamate 5-semialdehyde + L-glutamate [RHEA:18049]

Sub-pathway: carbamoyl phosphate from bicarbonate
Step 1 of 1: carbamoyl-phosphate synthase (glutamine-hydrolyzing) (EC 6.3.5.5). Genes: carA (HOV93_15250, A0A7V9A6K2)
  hydrogencarbonate + L-glutamine + 2 ATP + H2O = carbamoyl phosphate + L-glutamate + 2 ADP + phosphate + 2 H(+) [RHEA:18633]
  L-glutamine + H2O = L-glutamate + NH4(+) [RHEA:15889]
Step 1 of 1: carbamoyl-phosphate synthase (glutamine-hydrolyzing) (EC 6.3.5.5); carbamoyl-phosphate synthase (ammonia) (EC 6.3.4.16). Genes: carB (HOV93_18710, A0A7V8V4K1)
  hydrogencarbonate + L-glutamine + 2 ATP + H2O = carbamoyl phosphate + L-glutamate + 2 ADP + phosphate + 2 H(+) [RHEA:18633]
  hydrogencarbonate + NH4(+) + 2 ATP = carbamoyl phosphate + 2 ADP + phosphate + 2 H(+) [RHEA:18029]

Sub-pathway: L-arginine from L-ornithine and carbamoyl phosphate
Step 2 of 3: argininosuccinate synthase (EC 6.3.4.5). Genes: argG (HOV93_37130, A0A7V9A8K9)
  L-citrulline + L-aspartate + ATP = 2-(N(omega)-L-arginino)succinate + AMP + diphosphate + H(+) [RHEA:10932]
Step 3 of 3: argininosuccinate lyase (EC 4.3.2.1). Genes: argH (HOV93_18700, A0A7V8V4C7)
  2-(N(omega)-L-arginino)succinate = fumarate + L-arginine [RHEA:24020]
